One subsystem of AGORA2 Klebsiella pneumoniae ERR2221297, a genome-scale metabolic model of Klebsiella pneumoniae ERR2221297, version 2.01: 11 reactions and 14 genes.
Reactions are grouped by the subsystem they have in other AGORA2 strains.

- D-Galactonate -> 2-Dehydro-3-deoxy-D-galactonate + H2O in the cytoplasm. galactonate dehydratase (EC 4.2.1.6), encoded by ERR2221297.contigs.RAST.CDS.5072.
- 2-Dehydro-3-deoxy-D-galactonate + ATP -> 2-Dehydro-3-deoxy-D-galactonate 6-phosphate + ADP + H+ in the cytoplasm. 2-dehydro-3-deoxygalactonokinase (EC 2.7.1.58), encoded by ERR2221297.contigs.RAST.CDS.5070.
- 2-Dehydro-3-deoxy-D-galactonate 6-phosphate <-> Glyceraldehyde 3-phosphate + Pyruvate in the cytoplasm. 2-dehydro-3-deoxy-6-phosphogalactonate aldolase (EC 4.1.2.21), encoded by ERR2221297.contigs.RAST.CDS.5071.
- D-Tagatose 1,6-biphosphate <-> Dihydroxyacetone phosphate + Glyceraldehyde 3-phosphate in the cytoplasm. Tagatose-bisphosphate aldolase (EC 4.1.2.40), encoded by ERR2221297.contigs.RAST.CDS.2160.
- Galactitol 1-phosphate + NAD+ <-> H+ + NADH + D-Tagatose 6-phosphate in the cytoplasm. Galactitol-1-phosphate dehydrogenase (EC 1.1.1.251), encoded by ERR2221297.contigs.RAST.CDS.1735.
- H2O + Lactose -> D-Galactose + D-glucose in the cytoplasm. b-galactosidase (EC 3.2.1.23), encoded by ERR2221297.contigs.RAST.CDS.4639 or ERR2221297.contigs.RAST.CDS.5829 or ERR2221297.contigs.RAST.CDS.1133.
- ATP + D-Galactose -> ADP + D-galactopyranose 1-phosphate + H+ in the cytoplasm. Galactokinase (EC 2.7.1.6), encoded by ERR2221297.contigs.RAST.CDS.2572.
- D-galactopyranose 1-phosphate + H+ + UTP <-> Diphosphate + UDP-D-galactose(2-) in the cytoplasm. Galactose-1-Phosphate Uridylyltransferase (EC 2.7.7.10, 2.7.7.64), encoded by ERR2221297.contigs.RAST.CDS.2573.
- UDPglucose <-> UDP-D-galactose(2-) in the cytoplasm. UDPglucose 4-Epimerase (EC 5.1.3.2), encoded by ERR2221297.contigs.RAST.CDS.2574 or ERR2221297.contigs.RAST.CDS.5856.
- D-galactopyranose 1-phosphate + UDPglucose <-> D-Glucose 1-phosphate + UDP-D-galactose(2-) in the cytoplasm. UDPglucose-Hexose-1-Phosphate Uridylyltransferase (EC 2.7.7.12), no gene assigned.
- D-Glucose 1-phosphate + H+ + UTP <-> Diphosphate + UDPglucose in the cytoplasm. UTP-Glucose-1-Phosphate Uridylyltransferase (EC 2.7.7.9), encoded by ERR2221297.contigs.RAST.CDS.2995 or ERR2221297.contigs.RAST.CDS.5137.

Genes: ERR2221297.contigs.RAST.CDS.5070, ERR2221297.contigs.RAST.CDS.5071, ERR2221297.contigs.RAST.CDS.5072, ERR2221297.contigs.RAST.CDS.2572, ERR2221297.contigs.RAST.CDS.2573, ERR2221297.contigs.RAST.CDS.2995, ERR2221297.contigs.RAST.CDS.5137, ERR2221297.contigs.RAST.CDS.1735, ERR2221297.contigs.RAST.CDS.4639, ERR2221297.contigs.RAST.CDS.5829, ERR2221297.contigs.RAST.CDS.1133, ERR2221297.contigs.RAST.CDS.2160, ERR2221297.contigs.RAST.CDS.2574, ERR2221297.contigs.RAST.CDS.5856

Subsystem: Galactose metabolism